L-proline degradation into L-glutamate in Cryptococcus gattii WM276

Class: Amino-acid degradation. Proteins placed by automatic annotation (unreviewed entries).

Sub-pathway: L-glutamate from L-proline
Step 2 of 2: L-glutamate gamma-semialdehyde dehydrogenase (EC 1.2.1.88). Genes: CGB_L3110W (E6RE94)
  L-glutamate 5-semialdehyde + NAD(+) + H2O = L-glutamate + NADH + 2 H(+) [RHEA:30235]
